AMP biosynthesis via salvage pathway in Desulfovibrio litoralis DSM 11393

Class: Purine metabolism. Proteins placed by automatic annotation (unreviewed entries).

Sub-pathway: AMP from ADP
Step 1 of 1: adenylate kinase (EC 2.7.4.3). Genes: adk (SAMN02745728_00506, A0A1M7S697)
  AMP + ATP = 2 ADP [RHEA:12973]
